Pathogenic Escherichia coli infection - Yokenella regensburgei
KEGG pathway yre05130
Organism: Yokenella regensburgei (Prokaryotes > Bacteria > Enterobacteria > Yokenella)
Projected from a reference pathway through KEGG orthologs, so not all of it need apply to this organism.
Class: Human Diseases > Infectious disease: bacterial

Enteropathogenic E. coli (EPEC) and enterohemorrhagic E. coli (EHEC) are closely related pathogenic strains of Escherichia coli. The hallmark of EPEC/EHEC infections is induction of attaching and effacing (A/E) lesions that damage intestinal epithelial cells. The capacity to form A/E lesions is encoded mainly by the locus of enterocyte effacement (LEE) pathogenicity island. Tir, Map, EspF, EspG are known LEE-encoded effector proteins secreted via the type III secretion system, which is also LEE-encoded, into the host cell. EPEC and EHEC Tir's link the extracellular bacterium to the cell cytoskeleton. Map and EspF are involved in mitochondrion membrane permeabilization. EspG interacts with tubulins and stimulates microtubule destabilization. LEE-encoded adhesin or intimin (Eae) is exported via the general secretory pathway to the periplasm, where it is inserted into the outer membrane. In addition to Tir, two potential host cell-carried intimin receptors, beta1 integrin (ITGB1) and nucleolin (NCL), have so far been identified. The distinguishing feature of EHEC is the elaboration of Shiga-like toxin (Stx). Stx cleaves ribosomal RNA, thereby disrupting protein synthesis and killing the intoxicated epithelial or endothelial cells.

Genes:
- gapA (HEC60_04015): glyceraldehyde-3-phosphate dehydrogenase [K00134; EC 1.2.1.12]
- gap (HEC60_05260): type I glyceraldehyde-3-phosphate dehydrogenase [K00134; EC 1.2.1.12]
- HEC60_07375: type III secretion system needle complex protein [K03221]
- HEC60_07555: type III secretion system needle protein SsaG [K03221]
- HEC60_24945: type III secretion system needle complex protein [K03221]
- sctI (HEC60_07380): type III secretion system inner rod subunit SctI [K22487]
- sctI (HEC60_25220): type III secretion system inner rod subunit SctI [K22487]
